Protein biosynthesis > mRNA quality control > NMD Nonsense-Mediated Decay > effector protein (SMG7)
Cenchrus purpureus, MapMan bin assignment (PLAZA 5.0)

Identifier: 17.3.2.6
Parent bin: Protein biosynthesis > mRNA quality control > NMD Nonsense-Mediated Decay

Genes assigned to this bin (2):
- GWHGAORA008870
- GWHGAORA047418
